Hydrogen sulfide biosynthesis in Flexivirga oryzae

Class: Sulfur metabolism. Proteins placed by automatic annotation (unreviewed entries).

Sub-pathway: sulfite from sulfate
Step 2 of 3: adenylyl-sulfate kinase (EC 2.7.1.25). Genes: FHU39_004510 (A0A839N9L3)
  adenosine 5'-phosphosulfate + ATP = 3'-phosphoadenylyl sulfate + ADP + H(+) [RHEA:24152]
